# Coenzyme metabolism > phylloquinone biosynthesis > 1,4-dihydroxy-2-naphtoate-phytyltransferase (MenA/ABC4)

Organism: Cardamine hirsuta
Source: MapMan bin assignment (PLAZA 5.0)

Genes assigned to this bin (1):
- CARHR052370

Identifier: 7.14.7
Parent bin: Coenzyme metabolism > phylloquinone biosynthesis
